Type II secretion/Type IV pili in Trichocoleus desertorum NBK24

Genome GCF_030409055.1 (Cyanobacteriota); 13 of 27 orthologous groups present.

- FimT, Type IV pilus assembly protein FimT or FimU (COG4970): PH595_RS19795 (WP_290223429.1, 180 aa)
- GspD, Type II/type III secretion systems/type IV pilus secretin GspD/PulD/PilQ/YscC/InvG/EscC/HrcC,GspD/ SctC family (COG1450): PH595_RS12100 (WP_315871055.1, 711 aa)
- GspE, Type II secretion system/type IV pilus assembly ATPase GspE/PulE/PilB (COG2804): PH595_RS08580 (WP_290227646.1, 666 aa), PH595_RS11290 (WP_290228212.1, 438 aa), PH595_RS18825 (WP_290223075.1, 560 aa)
- GspF, Type II secretion system/type IV pilus membrane platform protein GspF/PulF/PilC (COG1459): PH595_RS08590 (WP_290227648.1, 409 aa), PH595_RS18965 (WP_290228539.1, 315 aa)
- GspL, Type II secretion system/type IV pilus alignment protein GspL/PulL/PilM (COG4972): PH595_RS12085 (WP_290228353.1, 369 aa)
- GspM, Type II secretion system/type IV pilus alignment protein GspM/PulM/PilN (COG3166): PH595_RS12090 (WP_290228354.1, 261 aa)
- GspO, Type II secretion system/type IV prepilin peptidase GspO/PulO/PilD (COG1989): PH595_RS13910 (WP_290221518.1, 273 aa)
- GspO, Type II secretion system/type IV prepilin peptidase GspO/PulO/PilD (COG2165): PH595_RS04235 (WP_290226689.1, 202 aa), PH595_RS19790 (WP_290223425.1, 185 aa), PH595_RS19800 (WP_290223432.1, 373 aa), PH595_RS19805 (WP_290223434.1, 233 aa)
- PilO, Type II secretion system/type IV pilus alignment protein PilO (COG3167): PH595_RS12095 (WP_290228355.1, 246 aa)
- PilE, Type IV pilus minor pilin/pseudopilin PilE (COG4968): PH595_RS03210 (WP_290226464.1, 183 aa)
- PilF, Type IV pilus assembly pilotin PilF, contains TPR repeats (COG3063): PH595_RS01955 (WP_290226023.1, 344 aa), PH595_RS03855 (WP_290226605.1, 1844 aa), PH595_RS04540 (WP_290226757.1, 426 aa), PH595_RS12815 (WP_290221100.1, 1080 aa), PH595_RS12925 (WP_290221154.1, 229 aa), PH595_RS15645 (WP_290221984.1, 266 aa), PH595_RS19575 (WP_290223345.1, 301 aa)
- PilJ, PilJ domain of type IV pilus chemoreceptor PilJ (COG6004): PH595_RS11705 (WP_290228295.1, 503 aa)
- PilT, Type IV pilus retraction ATPase PilT/PilU (COG2805): PH595_RS08585 (WP_290227647.1, 370 aa), PH595_RS10930 (WP_290228143.1, 447 aa)
Not found in this genome: EpsS (COG6003), GspC (COG3031), GspN (COG6001), GspS (COG6002), ComE (COG4796), PulJ (COG4795), FimV (COG3170), PilA (COG4969), PilV (COG4967), PilW (COG4966), PilX (COG4726), PilY1 (COG3419), PilX2 (COG6006), PilY2 (COG6005)
